Pentose phosphate pathway - Micromonospora sagamiensis
KEGG pathway msag00030
Organism: Micromonospora sagamiensis (Prokaryotes > Bacteria > Actinomycetota > Micromonospora)
Derived from the reference map by orthology, which does not show that the pathway is active here.
Class: Metabolism > Carbohydrate metabolism

The pentose phosphate pathway is a process of glucose turnover that produces NADPH as reducing equivalents and pentoses as essential parts of nucleotides. There are two different phases in the pathway. One is irreversible oxidative phase in which glucose-6P is converted to ribulose-5P by oxidative decarboxylation, and NADPH is generated. The other is reversible non-oxidative phase in which phosphorylated sugars are interconverted to generate xylulose-5P, ribulose-5P, and ribose-5P. Phosphoribosyl pyrophosphate (PRPP) formed from ribose-5P is an activated compound used in the biosynthesis of histidine and purine/pyrimidine nucleotides. This pathway map also shows the Entner-Doudoroff pathway where 6-P-gluconate is dehydrated and then cleaved into pyruvate and glyceraldehyde-3P.

Pentose phosphate pathway (Pentose phosphate cycle) (module M00004, complete in this genome):
1. beta-D-Glucose 6-phosphate => D-Glucono-1,5-lactone 6-phosphate. beta-D-Glucose 6-phosphate + NADP+ <=> D-Glucono-1,5-lactone 6-phosphate + NADPH + H+ (R02736, EC 1.1.1.363, 1.1.1.49). Catalysed by glucose-6-phosphate 1-dehydrogenase: zwf (GCM10017556_05480). Alternatively: beta-D-Glucose 6-phosphate + NAD+ <=> D-Glucono-1,5-lactone 6-phosphate + NADH + H+ (R10907, EC 1.1.1.363). Catalysed by glucose-6-phosphate 1-dehydrogenase: zwf.
2. D-Glucono-1,5-lactone 6-phosphate => 6-Phospho-D-gluconate. D-Glucono-1,5-lactone 6-phosphate + H2O <=> 6-Phospho-D-gluconate (R02035, EC 3.1.1.31). Catalysed by 6-phosphogluconolactonase: pgl (GCM10017556_05500); 6-phosphogluconolactonase: GCM10017556_13280.
3. 6-Phospho-D-gluconate => D-Ribulose 5-phosphate. 6-Phospho-D-gluconate + NADP+ <=> D-Ribulose 5-phosphate + CO2 + NADPH + H+ (R01528, EC 1.1.1.44). Catalysed by 6-phosphogluconate dehydrogenase: GCM10017556_26160. Alternatively: 6-Phospho-D-gluconate + NAD+ <=> D-Ribulose 5-phosphate + CO2 + NADH + H+ (R10221, EC 1.1.1.343). Catalysed by 6-phosphogluconate dehydrogenase: GCM10017556_26160.
4. D-Ribulose 5-phosphate <=> D-Xylulose 5-phosphate (R01529, EC 5.1.3.1). Catalysed by ribulose-phosphate 3-epimerase: rpe (GCM10017556_47060).
5. From the product of step 3: D-Ribulose 5-phosphate <=> D-Ribose 5-phosphate. D-Ribose 5-phosphate <=> D-Ribulose 5-phosphate (R01056, EC 5.3.1.6). Catalysed by ribose 5-phosphate isomerase B: GCM10017556_12230.
6. D-Ribose 5-phosphate + D-Xylulose 5-phosphate <=> Sedoheptulose 7-phosphate + D-Glyceraldehyde 3-phosphate. Sedoheptulose 7-phosphate + D-Glyceraldehyde 3-phosphate <=> D-Ribose 5-phosphate + D-Xylulose 5-phosphate (R01641, EC 2.2.1.1). Catalysed by transketolase: tktA (GCM10017556_05450), GCM10017556_24780.
7. Sedoheptulose 7-phosphate + D-Glyceraldehyde 3-phosphate <=> D-Erythrose 4-phosphate + D-Fructose 6-phosphate (R08575, EC 2.2.1.2). Catalysed by transaldolase: talA (GCM10017556_05460).
8. D-Erythrose 4-phosphate + D-Xylulose 5-phosphate <=> D-Fructose 6-phosphate + D-Glyceraldehyde 3-phosphate. D-Fructose 6-phosphate + D-Glyceraldehyde 3-phosphate <=> D-Erythrose 4-phosphate + D-Xylulose 5-phosphate (R01067, EC 2.2.1.1). Catalysed by transketolase: tktA, GCM10017556_24780.
9. D-Fructose 6-phosphate <=> alpha-D-Glucose 6-phosphate. alpha-D-Glucose 6-phosphate <=> D-Fructose 6-phosphate (R13199, EC 5.3.1.9). Catalysed by glucose-6-phosphate isomerase: pgi (GCM10017556_05470); glucose-6-phosphate isomerase, archaeal: pgiA (GCM10017556_04460).
10. alpha-D-Glucose 6-phosphate <=> beta-D-Glucose 6-phosphate (R02739, EC 5.3.1.9). Catalysed by glucose-6-phosphate isomerase: pgi; glucose-6-phosphate isomerase, archaeal: pgiA.

Formaldehyde assimilation, ribulose monophosphate pathway (module M00345, partly present):
1. D-Ribulose 5-phosphate + Formaldehyde <=> D-arabino-Hex-3-ulose 6-phosphate. Reaction R05338. No gene is listed for this step.
2. D-arabino-Hex-3-ulose 6-phosphate <=> D-Fructose 6-phosphate. Reaction R05339. No gene is listed for this step.
3. D-Fructose 6-phosphate => D-Fructose 1,6-bisphosphate. ATP + D-Fructose 6-phosphate <=> ADP + D-Fructose 1,6-bisphosphate (R00756, EC 2.7.1.11). Catalysed by 6-phosphofructokinase 2: GCM10017556_04510; ATP-dependent phosphofructokinase / diphosphate-dependent phosphofructokinase: pfk (GCM10017556_07550).
4. D-Fructose 1,6-bisphosphate <=> D-Glyceraldehyde 3-phosphate. D-Fructose 1,6-bisphosphate <=> Glycerone phosphate + D-Glyceraldehyde 3-phosphate (R01068, EC 4.1.2.13). Catalysed by fructose-bisphosphate aldolase, class II: fbaA (GCM10017556_04400), fba (GCM10017556_27540).

Further reactions:
- 2-Dehydro-3-deoxy-6-phospho-D-gluconate <=> D-Glyceraldehyde 3-phosphate + Pyruvate (R05605, EC 4.1.2.14). Catalysed by 2-dehydro-3-deoxyphosphogluconate aldolase / (4S)-4-hydroxy-2-oxoglutarate aldolase: eda (GCM10017556_04530), eda (GCM10017556_57840).
- D-Ribose 5-phosphate <=> 5-Phospho-alpha-D-ribose 1-diphosphate. ATP + D-Ribose 5-phosphate <=> AMP + 5-Phospho-alpha-D-ribose 1-diphosphate (R01049, EC 2.7.6.1). Catalysed by ribose-phosphate pyrophosphokinase: prs (GCM10017556_32990).
- 2-Dehydro-3-deoxy-D-gluconate => 2-Dehydro-3-deoxy-6-phospho-D-gluconate. ATP + 2-Dehydro-3-deoxy-D-gluconate <=> ADP + 2-Dehydro-3-deoxy-6-phospho-D-gluconate (R01541, EC 2.7.1.45). Catalysed by 2-dehydro-3-deoxygluconokinase: GCM10017556_57850.
- D-Xylulose 5-phosphate => D-Glyceraldehyde 3-phosphate. D-Xylulose 5-phosphate + Orthophosphate <=> Acetyl phosphate + D-Glyceraldehyde 3-phosphate + H2O (R01621, EC 4.1.2.9). Catalysed by xylulose-5-phosphate/fructose-6-phosphate phosphoketolase: xfp (GCM10017556_42340).
- D-Fructose 6-phosphate <=> D-Fructose 1,6-bisphosphate. Diphosphate + D-Fructose 6-phosphate <=> Orthophosphate + D-Fructose 1,6-bisphosphate (R00764, EC 2.7.1.90). Catalysed by ATP-dependent phosphofructokinase / diphosphate-dependent phosphofructokinase: pfk.
- D-Fructose 1,6-bisphosphate => D-Fructose 6-phosphate. D-Fructose 1,6-bisphosphate + H2O <=> D-Fructose 6-phosphate + Orthophosphate (R00762, EC 3.1.3.11). Catalysed by fructose-1,6-bisphosphatase II: glpX (GCM10017556_34130).
- alpha-D-Glucose 6-phosphate <=> beta-D-Fructose 6-phosphate (R02740, EC 5.3.1.9). Catalysed by glucose-6-phosphate isomerase: pgi; glucose-6-phosphate isomerase, archaeal: pgiA.
- D-Gluconic acid => 6-Phospho-D-gluconate. ATP + D-Gluconic acid <=> ADP + 6-Phospho-D-gluconate (R01737, EC 2.7.1.12). Catalysed by gluconokinase: GCM10017556_03690.
- D-Ribose <=> D-Ribose 5-phosphate. ATP + D-Ribose <=> ADP + D-Ribose 5-phosphate (R01051, EC 2.7.1.15). Catalysed by ribokinase: rbsK (GCM10017556_38250), rbsK (GCM10017556_56270).
- alpha-D-Ribose 1-phosphate <=> D-Ribose 5-phosphate (R01057, EC 5.4.2.2). Catalysed by phosphoglucomutase: GCM10017556_43850.
- beta-D-Glucose <=> D-Glucono-1,5-lactone. beta-D-Glucose + NAD+ <=> D-Glucono-1,5-lactone + NADH + H+ (R01520, EC 1.1.1.47). Catalysed by glucose 1-dehydrogenase: gdh (GCM10017556_45410).
- beta-D-Glucose <=> D-Glucono-1,5-lactone. beta-D-Glucose + NADP+ <=> D-Glucono-1,5-lactone + NADPH + H+ (R01521, EC 1.1.1.47). Catalysed by glucose 1-dehydrogenase: gdh.
- 2-Deoxy-D-ribose 5-phosphate <=> D-Glyceraldehyde 3-phosphate. 2-Deoxy-D-ribose 5-phosphate <=> D-Glyceraldehyde 3-phosphate + Acetaldehyde (R01066, EC 4.1.2.4). Catalysed by deoxyribose-phosphate aldolase: deoC (GCM10017556_04450), GCM10017556_33450, GCM10017556_56320.
- Deoxyribose <=> 2-Deoxy-D-ribose 5-phosphate. 2-Deoxy-D-ribose 5-phosphate + ADP <=> Deoxyribose + ATP (R02750, EC 2.7.1.15). Catalysed by ribokinase: rbsK.

Other genes on the map:
- gdh (GCM10017556_18260): threonine dehydrogenase [K22969; EC 1.1.1.47]

Compounds on the reference map, across all species:
Pyruvate; D-Glucose; D-Fructose 6-phosphate; D-Ribose 5-phosphate; D-Glyceraldehyde 3-phosphate; 5-Phospho-alpha-D-ribose 1-diphosphate; D-Ribose; 3-Phospho-D-glycerate; D-Glucono-1,5-lactone; D-Ribulose 5-phosphate; 2-Dehydro-3-deoxy-D-gluconate; beta-D-Glucose; D-Xylulose 5-phosphate; D-Gluconic acid; D-Glycerate; D-Erythrose 4-phosphate; 6-Phospho-D-gluconate; D-Fructose 1,6-bisphosphate; D-Glyceraldehyde; alpha-D-Ribose 1-phosphate; 2-Phospho-D-glycerate; alpha-D-Glucose 6-phosphate; 2-Deoxy-D-ribose 1-phosphate; 2-Deoxy-D-ribose 5-phosphate; D-Ribose 1,5-bisphosphate; beta-D-Glucose 6-phosphate; D-Ribulose 1,5-bisphosphate; 6-Phospho-2-dehydro-D-gluconate; D-Glucono-1,5-lactone 6-phosphate; Deoxyribose; Sedoheptulose; 2-Amino-2-deoxy-D-gluconate; 2-Dehydro-3-deoxy-6-phospho-D-gluconate; Sedoheptulose 7-phosphate; D-arabino-Hex-3-ulose 6-phosphate; 2-Keto-D-gluconic acid; D-Glucosaminate-6-phosphate

Modules complete in this genome:
- Pentose phosphate pathway (Pentose phosphate cycle) (M00004)
- PRPP biosynthesis, ribose-5P => PRPP (M00005)
- Pentose phosphate pathway, oxidative phase, glucose-6P => ribulose-5P (M00006)
- Pentose phosphate pathway, non-oxidative phase, fructose-6P => ribose-5P (M00007)

Related pathways:
- Glycolysis / Gluconeogenesis; Pentose and glucuronate interconversions; Galactose metabolism; Purine metabolism; Pyrimidine metabolism; Histidine metabolism; Glyoxylate and dicarboxylate metabolism; Vitamin B6 metabolism
